KBase model GCF_000017505.1: genome-scale metabolic model of Anaeromyxobacter sp. Fw109-5

The model has 1206 reactions, 1113 metabolites and 923 genes. Metabolites by compartment: cytosol 1021, extracellular space 92.
The model file names no subsystems; reactions are grouped by the subsystem or pathway that their identifiers have in BiGG, VMH, KEGG or MetaCyc, so a group may be only a fragment of its pathway.

Subsystems (reactions, genes):
- Reactions with no subsystem: 223, 225
- Glycerophospholipid metabolism: 104, 21
- Exchange and demand reactions: 95, 0
- Purine metabolism: 52, 52
- Transport: 51, 42
- Pyrimidine metabolism: 39, 38
- Fatty acid biosynthesis: 30, 25
- Transport, Inner Membrane: 28, 44
- Glycine, serine and threonine metabolism: 23, 36
- Valine, leucine and isoleucine degradation: 22, 23
- Porphyrin and chlorophyll metabolism: 22, 15
- Cysteine and methionine metabolism: 19, 22
- Glycolysis / Gluconeogenesis: 19, 33
- Arginine and proline metabolism: 19, 17
- Phenylalanine, tyrosine and tryptophan biosynthesis: 19, 23
- Lipopolysaccharide biosynthesis: 18, 10
- Fatty acid elongation: 17, 7
- Histidine metabolism: 15, 15
- Alanine, aspartate and glutamate metabolism: 15, 24
- Pentose phosphate pathway: 15, 21
- Oxidative Phosphorylation: 14, 42
- Nicotinate and nicotinamide metabolism: 14, 16
- Folate biosynthesis: 13, 7
- Terpenoid backbone biosynthesis: 13, 8
- Ubiquinone and other terpenoid-quinone biosynthesis: 13, 8
- Citrate cycle (TCA cycle): 11, 17
- Glyoxylate and dicarboxylate metabolism: 11, 25
- Pantothenate and CoA biosynthesis: 11, 9
- Lysine biosynthesis: 10, 11
- Lipopolysaccharide Biosynthesis / Recycling: 10, 0
- Inorganic Ion Transport and Metabolism: 9, 18
- Riboflavin metabolism: 9, 6
- Amino sugar and nucleotide sugar metabolism: 9, 11
- Vitamin B6 metabolism: 8, 7
- Starch and sucrose metabolism: 8, 9
- Valine, leucine and isoleucine biosynthesis: 8, 6
- Peptidoglycan biosynthesis: 7, 4
- Propanoate metabolism: 7, 9
- One carbon pool by folate: 7, 6
- Nitrogen metabolism: 7, 12
- Thiamine metabolism: 6, 6
- Streptomycin biosynthesis: 6, 5
- Pyruvate metabolism: 6, 7
- beta-Alanine metabolism: 5, 7
- Phenylalanine metabolism: 5, 7
- Alternate Carbon Metabolism: 5, 7
- Cofactor and Prosthetic Group Biosynthesis: 4, 11
- Methane metabolism: 4, 4
- Fatty Acid Degradation: 4, 7
- Tryptophan metabolism: 4, 3
- Lysine degradation: 4, 11
- Glutathione metabolism: 3, 9
- Benzoate degradation: 3, 5
- Fructose and mannose metabolism: 3, 3
- Carotenoid biosynthesis: 3, 1
- Transport, extracellular: 3, 3
- Inositol phosphate metabolism: 3, 3
- Carbon fixation in photosynthetic organisms: 3, 5
- Galactose metabolism: 3, 6
- D-Glutamine and D-glutamate metabolism: 3, 3
- Biotin metabolism: 3, 3
- Synthesis and degradation of ketone bodies: 3, 5
- Glycerolipid metabolism: 3, 10
- Cysteine Metabolism: 2, 6
- glycerol-3-phosphate to cytochrome bo oxidase electron transfer: 2, 2
- Taurine and hypotaurine metabolism: 2, 3
- Transport, Vacuolar: 2, 1
- Aminobenzoate degradation: 2, 2
- superpathway of chorismate metabolism: 2, 1
- Citric Acid Cycle: 2, 2
- Lipid A-core biosynthesis (E. coli K-12): 2, 2
- adenosylcobalamin biosynthesis II (aerobic): 2, 1
- D-Alanine metabolism: 2, 1
- Butanoate metabolism: 2, 9
- aerobic respiration I (cytochrome c): 2, 5
- long-chain fatty acid activation: 2, 8
- Valine, leucine, and isoleucine metabolism: 2, 2
- Biosynthesis of siderophore group nonribosomal peptides: 1, 1
- superpathway of (Kdo)2-lipid A biosynthesis: 1, 1
- (aminomethyl)phosphonate degradation: 1, 3
- Methionine Metabolism: 1, 1
- Purine and Pyrimidine Biosynthesis: 1, 2
- poly(ribitol phosphate) wall teichoic acid biosynthesis I (B. subtilis): 1, 1
- Cyanoamino acid metabolism: 1, 1
- Teichoic acid biosynthesis: 1, 1
- superpathway of phospholipid biosynthesis I (bacteria): 1, 3
- Peptidoglycan Metabolism: 1, 1
- Pentose and glucuronate interconversions: 1, 1
- superoxide radicals degradation: 1, 3
- choline-O-sulfate degradation: 1, 1
- Oxidoreduction of electron transfer metabolites: 1, 25
- rubber biosynthesis: 1, 1
- molybdenum cofactor biosynthesis: 1, 1
- heterolactic fermentation: 1, 1
- ATP biosynthesis: 1, 6
- Tyrosine metabolism: 1, 1
- ophiobolin F biosynthesis: 1, 1
- enterobacterial common antigen biosynthesis: 1, 1
- Quinone Biosynthesis: 1, 1
- Selenocompound metabolism: 1, 1
- Methionine and cysteine metabolism: 1, 2
- L-valine degradation I: 1, 2
- Central Metabolism: 1, 10
- Carbon fixation pathways in prokaryotes: 1, 2
- superpathway of cytosolic glycolysis (plants), pyruvate dehydrogenase and TCA cycle: 1, 3
- Channel-type facilitator: 1, 2
- Styrene degradation: 1, 1
- trehalose biosynthesis I: 1, 2
- Nucleotide Metabolism: 1, 1
- arsenic detoxification (mammals): 1, 1
- superpathway of histidine, purine, and pyrimidine biosynthesis: 1, 2
- Transport, Outer Membrane Porin: 1, 1
- Respiration: 1, 1
- sedoheptulose bisphosphate bypass: 1, 1
- Alternate Carbon: 1, 1
- pentose phosphate pathway (oxidative branch) I: 1, 2
- Fatty acid activation: 1, 8
- Sulfur metabolism: 1, 0
- Fatty acid synthesis: 1, 0
- L-lysine biosynthesis I: 1, 0
- Threonine and Lysine Metabolism: 1, 0
- Lipids: 1, 0

Biomass reaction GramNegativeBiomass auto biomass: 35.5403 H2O + 40.1102 ATP + 0.00309647 NAD + 0.00309647 NADP + 0.00309647 CoA + 0.00309647 FAD + 0.00309647 Pyridoxal phosphate + 0.00309647 S-Adenosyl-L-methionine + 0.219088 L-Glutamate + 0.00309647 Heme + 0.00309647 Mn2+ + 0.50987 Glycine + 0.00309647 Zn2+ + 0.427934 L-Alanine + 0.135407 GTP + 0.285438 L-Lysine + 0.200831 L-Aspartate + 0.00309647 GSH + 0.00309647 Sulfate + 0.246697 L-Arginine + 0.0841036 CTP + 0.219088 L-Glutamine + 0.179456 L-Serine + 0.00309647 TPP + 0.00309647 Cu2+ + 0.127801 L-Methionine + 0.0908319 UTP + 0.00309647 Ca2+ + 0.0472019 L-Tryptophan + 0.154519 L-Phenylalanine + 0.120677 L-Tyrosine + 0.0761465 L-Cysteine + 0.00309647 Tetrahydrofolate + 0.00309647 Cl- + 0.375389 L-Leucine + 0.00848889 dATP + 0.00309647 Putrescine + 0.0792636 L-Histidine + 0.184355 L-Proline + 0.200831 L-Asparagine + 0.00309647 Co2+ + 0.352233 L-Valine + 0.211073 L-Threonine + 0.00309647 Calomide + 0.00309647 10-Formyltetrahydrofolate + 0.00309647 K+ + 0.00309647 Riboflavin + 0.0235447 dGTP + 0.00309647 Mg + 0.00309647 Spermidine + 0.241799 L-Isoleucine + 0.00309647 5-Methyltetrahydrofolate + 0.0235447 dCTP + 0.00848889 TTP + 0.00309647 Siroheme + 0.0250106 Bactoprenyl diphosphate + 0.00309647 Fe2+ + 0.00309647 fe3 + 0.00309647 ACP + 0.00309647 2-Demethylmenaquinone 8 + 0.0250106 core oligosaccharide lipid A + 0.00309647 Menaquinone 8 + 0.010648 phosphatidylethanolamine dioctadecanoyl + 0.010648 Phosphatidylglycerol dioctadecanoyl + 0.00309647 Ubiquinone-8 + 0.0250106 Peptidoglycan polymer (n subunits) + 0.010648 Diisoheptadecanoylphosphatidylethanolamine + 0.010648 Dianteisoheptadecanoylphosphatidylethanolamine + 0.010648 Diisoheptadecanoylphosphatidylglycerol + 0.010648 Dianteisoheptadecanoylphosphatidylglycerol + 0.010648 Stearoylcardiolipin (B. subtilis) + 0.010648 Isoheptadecanoylcardiolipin (B. subtilis) + 0.010648 Anteisoheptadecanoylcardiolipin (B. subtilis) + Protein biosynthesis + DNA replication + RNA transcription => 40 ADP + 39.9969 Phosphate + 0.484585 PPi + 40 H+ + 0.00309647 Dimethylbenzimidazole + 0.00309647 Cobinamide + Biomass + 0.00309647 apo-ACP + 0.0250106 Peptidoglycan polymer (n-1 subunits)